1307414.3 (emmamglass/ProbioticsAndWomensHealth): Pyruvate metabolism
Organism: Vibrio injensis
15 reactions and 26 genes.
The model file names no subsystems; reactions are grouped by the subsystem or pathway that their identifiers have in BiGG, VMH, KEGG or MetaCyc, so a group may be only a fragment of its pathway.
Identifiers like gwc:GWCH70_1275 are KEGG genes, often of other species, which seem to stand in for this genome's matching genes.

- (R)-S-Lactoylglutathione ⇌ GSH + 2-Oxopropanal in the cytosol. (R)-S-Lactoylglutathione methylglyoxal-lyase (isomerizing) (EC 4.4.1.5), encoded by gwc:GWCH70_1275 or vfl:AL536_16145 or nic:DSQ20_03475 or cap:CLDAP_35170 or vfi:VF_A0640.
- H2O + (R)-S-Lactoylglutathione ⇌ GSH + H+ + D-Lactate in the cytosol. Glyoxalase Ii (EC 3.1.2.6), encoded by vfu:vfu_A01751 or vfu:vfu_A01091 or stp:Strop_1162 or dsd:GD606_17075.
- D-Lactate + NAD ⇌ Pyruvate + NADH + H+ in the cytosol. D-Lactate Dehydrogenase (EC 1.1.1.28), encoded by vfu:vfu_B00666.
- CoA + Pyruvate ⇌ Formate + Acetyl-CoA in the cytosol. Pyruvate Formate Lyase (EC 2.3.1.54), encoded by vej:VEJY3_04605 or vbr:A6E01_05080.
- H2O + Acetyl-CoA + Glyoxalate → L-Malate + CoA + H+ in the cytosol. Malate Synthase (EC 2.3.3.9, 4.1.3.2), encoded by van:VAA_01259 or vfu:vfu_A02800.
- NAD + L-Malate ⇌ NADH + CO2 + Pyruvate in the cytosol. 'malic' enzyme (EC 1.1.1.38, 1.1.1.39), encoded by vfl:AL536_14635.
- NTP + Pyruvate ⇌ NDP + Phosphoenolpyruvate + H+ in the cytosol. NTP:pyruvate O2-phosphotransferase (EC 2.7.1.40), encoded by vfl:AL536_10555 or vfl:AL536_18340.
- H2O + CO2 + Phosphoenolpyruvate ⇌ Oxaloacetate + Phosphate + H+ in the cytosol. Phosphoenolpyruvate Carboxylase (EC 4.1.1.31), encoded by vfl:AL536_21760.
- Oxaloacetate + H+ → CO2 + Pyruvate in the cytosol. Oxaloacetate Carboxy-Lyase (Pyruvate-Forming) (EC 1.1.1.38, 1.1.1.40, 4.1.1.112), encoded by vfl:AL536_18050 or vfl:AL536_18055.
- NADP + L-Malate ⇌ NADPH + CO2 + Pyruvate in the cytosol. Malate Dehydrogenase (Oxaloacetate Decarboxylating) (Nadp+) (EC 1.1.1.40), encoded by vfl:AL536_21585.
- H2O + ATP + Pyruvate → Phosphate + AMP + Phosphoenolpyruvate + 3 H+ in the cytosol. ATP:pyruvate, water phosphotransferase (EC 2.7.9.2), encoded by vsp:VS_1407.
- L-Lactate + 2 Cytochrome c3+ ⇌ Pyruvate + 2 H+ + 2 Cytochrome c2+ in the cytosol. L-Lactate Dehydrogenase (Ferricytochrome) (EC 1.1.2.3), encoded by vfu:vfu_B00815.
- CoA + Acetyl adenylate ⇌ AMP + Acetyl-CoA + H+ in the cytosol. Acetyl Adenylate:Coa Acetyltransferase (EC 6.2.1.1), encoded by mhd:Marky_1817 or van:VAA_02547.
- H2O + Acetylphosphate → Phosphate + Acetate + H+ in the cytosol. Acylphosphatase (EC 3.6.1.7), encoded by vau:VANGNB10_cI1234.
- ATP + Acetate → Acetyl adenylate + PPi in the cytosol. ATP:acetate adenylyltransferase (EC 6.2.1.1), encoded by mhd:Marky_1817 or van:VAA_02547.

Genes: vfu:vfu_B00666, gwc:GWCH70_1275, vfl:AL536_16145, nic:DSQ20_03475, cap:CLDAP_35170, vfi:VF_A0640, vej:VEJY3_04605, vbr:A6E01_05080, vfl:AL536_21760, vfu:vfu_A01751, vfu:vfu_A01091, stp:Strop_1162, dsd:GD606_17075, van:VAA_01259, vfu:vfu_A02800, vfl:AL536_14635, vfl:AL536_10555, vfl:AL536_18340, mhd:Marky_1817, van:VAA_02547, vfl:AL536_18050, vfl:AL536_18055, vfl:AL536_21585, vsp:VS_1407, vau:VANGNB10_cI1234, vfu:vfu_B00815